Organism: Salvia miltiorrhiza Bunge
Source: RedsageCyc enzyme list, placed on PMN pathways by enzyme name (computationally predicted pathway/genome database)

Steps:
1. dioxygen + myo-inositol => aldehydo-D-glucuronate + H+ + H2O (EC 1.13.99.1)
   enzyme: myo-inositol oxygenase, encoded by SMIL_00017197, SMIL_00013769, SMIL_00019085, SMIL_00010426
2. D-glucopyranuronate + ATP => α-D-glucuronate 1-phosphate + ADP + H+ (EC 2.7.1.43)
   no enzyme is linked to this step in the database
3. H+ + α-D-glucuronate 1-phosphate + UTP <=> UDP-α-D-glucuronate + diphosphate (EC 2.7.7.44)
   enzyme: glucuronate-1-phosphate uridylyltransferase, encoded by SMIL_00004448

Genes (5): SMIL_00017197, SMIL_00013769, SMIL_00019085, SMIL_00010426, SMIL_00004448

The pathway described above is: UDP-α-D-glucuronate biosynthesis (from myo-inositol)

Identifier: PWY-4841
Synonyms: UDP-D-GlcA biosynthesis; UDP-D-glucuronic acid biosynthesis; inositol oxidation pathway
Pathway class: Cyclitol Degradation; UDP-sugar Biosynthesis
Linked pathways: UDP-α-D-glucuronate -> UDP-α-D-galacturonate biosynthesis I (from UDP-D-glucuronate) -> UDP-α-D-xylose biosynthesis
Evidence in the reference record: experimental
References: PMID 14976233, 15660207, 11554483, 5570433

Summary (from the reference record of this pathway):
General Background In plants, a large amount of the cell-wall biomass is derived from the precursor UDP-glucuronate (UDP-GlcA) through the complex interconversion of nucleotide sugars (for review see [PMID 15134748]). UDP-GlcA is converted to a number of other sugars including UDP-galacturonate, UDP-xylose and UDP-arabinose. UDP-GlcA is synthesized in plants via two independent routes. The more predominant route involves the direct oxidation of UDP-glucose by UDP-glucose dehydrogenase (see UDP-α-D-glucose + H2O + 2 NAD+ => UDP-α-D-glucuronate + 2 NADH + 3 H+). A second pathway (this pathway) however has been described in plants and relies on the oxygenation of myo-inositol. Free myo-inositol is synthesized from glucose-6-phosphate, phytate or acquired from exogenous sources. Key Notes on the Enzymes: Within the inositol oxygenase pathway, myo-inositol is converted into free GlcA by myo-inositol oxygenase (MIOX, EC 1.13.99.1). This enzyme is a key committing step in the pathway as it catalyzes the thermodynamically irreversible oxygenative cleavage of myo-inositol to GlcA. The second step of the pathway involves the conversion of GlcA into GlcA 1-phosphate. This reaction is catalyzed by a glucuronokinase in the presence of ATP and Mg2+. This catalytic activity has been reported in several plants (for example, Zea mays, Nicotiana tabacum, and Glycine max ). It was first characterized in more detail only in Phaseolus aureus and Lilium longifolium [PMID 192151, 13661996], but work on the latter enzyme eventually allowed for the identification of a full-length functional glucuronokinase in Arabidopsis thaliana [PMID 19951951]. The last step of the pathway is catalyzed by enzymes with UDP-glucuronate pyrophosphate activity. One enzyme partially purified from barley seedlings was shown to catalyze the conversion of GlcA 1-phosphate into UDP-GlcA [PMID 5570433]. The study of this enzyme suggested that the production of UDP-GlcA from myo-inositol might be the predominant route in young barley seedlings. A second enzyme isolated from pea sprouts was also shown to catalyze this reaction. Interestingly, this enzyme was able to convert a wide range of monosaccharides 1-phosphate to their activated UDP-sugar form. This enzyme was postulated to be involved in the formation of UDP-sugars at the end of salvage pathways in higher plants [PMID 15326166].
